Phosphatidylglycerol biosynthesis in Rubrivivax rivuli

Class: Phospholipid metabolism. Proteins placed by automatic annotation (unreviewed entries).

Sub-pathway: phosphatidylglycerol from CDP-diacylglycerol
Step 2 of 2: phosphatidylglycerophosphatase (EC 3.1.3.27). Genes: EOE66_00890 (A0A437RQV0)
  a 1,2-diacyl-sn-glycero-3-phospho-(1'-sn-glycero-3'-phosphate) + H2O = a 1,2-diacyl-sn-glycero-3-phospho-(1'-sn-glycerol) + phosphate [RHEA:33751]
